Vitamins and Cofactor Biosynthesis in Desemzia incerta DSM 20581
Subsystem of EMBL GEMs Desemzia incerta DSM 20581, a genome-scale metabolic model of Desemzia incerta DSM 20581. It holds 4 reactions and 2 genes.
The model file names no subsystems; reactions are grouped by the subsystem or pathway that their identifiers have in BiGG, VMH, KEGG or MetaCyc, so a group may be only a fragment of its pathway.

1. Hydroxymethylpyrimidine kinase (CTP)
   4-Amino-5-hydroxymethyl-2-methylpyrimidine + CTP => 4-Amino-2-methyl-5-phosphomethylpyrimidine + CDP + H+  (cytosol)
   Genes: WP_092480477.1

2. Hydroxymethylpyrimidine kinase (UTP)
   4-Amino-5-hydroxymethyl-2-methylpyrimidine + UTP => 4-Amino-2-methyl-5-phosphomethylpyrimidine + H+ + UDP  (cytosol)
   Genes: WP_092480477.1

3. Hydroxymethylpyrimidine kinase (GTP)
   4-Amino-5-hydroxymethyl-2-methylpyrimidine + GTP => 4-Amino-2-methyl-5-phosphomethylpyrimidine + GDP + H+  (cytosol)
   Genes: WP_092480477.1

4. Phosphopantothenate-cysteine ligase, EC 6.3.2.5
   D-4'-Phosphopantothenate + CTP + L-Cysteine => N-((R)-4-Phosphopantothenoyl)-L-cysteine + CDP + H+ + Phosphate  (cytosol)
   Genes: WP_092480168.1

Genes: WP_092480477.1, WP_092480168.1